Phenylalanine, tyrosine and tryptophan biosynthesis - Harpia harpyja (harpy eagle)
KEGG pathway hhar00400
Organism: Harpia harpyja (harpy eagle) (Eukaryotes > Animals > Birds > Accipitriformes)
The steps and any description are KEGG's general ones. This genome's genes are matched to them by orthology.
Only part of this genome's gene assignments is listed here.
Class: Metabolism > Amino acid metabolism

## Reactions
* Phenylpyruvate <=> L-Phenylalanine. L-Phenylalanine + 2-Oxoglutarate <=> Phenylpyruvate + L-Glutamate (R00694, EC 2.6.1.1, 2.6.1.5). Catalysed by tyrosine aminotransferase: TAT (128146263); aspartate aminotransferase, cytoplasmic: GOT1 (128147083); aspartate aminotransferase, mitochondrial: GOT2 (128145718).
* 3-(4-Hydroxyphenyl)pyruvate <=> L-Tyrosine. L-Tyrosine + 2-Oxoglutarate <=> 3-(4-Hydroxyphenyl)pyruvate + L-Glutamate (R00734, EC 2.6.1.1, 2.6.1.5). Catalysed by tyrosine aminotransferase: TAT; aspartate aminotransferase, cytoplasmic: GOT1; aspartate aminotransferase, mitochondrial: GOT2.
* L-Phenylalanine => Phenylpyruvate. L-Phenylalanine + H2O + Oxygen <=> Phenylpyruvate + Ammonia + Hydrogen peroxide (R00689, EC 1.4.3.2). Catalysed by L-amino-acid oxidase: IL4I1 (128135867).
* L-Phenylalanine => L-Tyrosine. Tetrahydrobiopterin + L-Phenylalanine + Oxygen <=> Dihydrobiopterin + L-Tyrosine + H2O (R01795, EC 1.14.16.1). Catalysed by phenylalanine-4-hydroxylase: PAH (128143152).
* L-Tyrosine => 3-(4-Hydroxyphenyl)pyruvate. L-Tyrosine + H2O + Oxygen <=> 3-(4-Hydroxyphenyl)pyruvate + Ammonia + Hydrogen peroxide (R00729, EC 1.4.3.2). Catalysed by L-amino-acid oxidase: IL4I1.
